Organism: Drosophila melanogaster

Inferred computationally, by protein orthology, from the curated human pathway; names of forms and residue numbers follow that pathway's proteins.

Steps, following the curated links (steps without a link are placed after those that make their inputs):

Reaction 1: ROS oxidize thioredoxin and activate MAP3K5
Reaction: MAP3K5:TXN + ROS => 2xHC-TXN (Trx2) + MAP3K5 (Ask1)
Compartment: cytosol
Positive regulators: MINK1/TNIK
Where:
  MAP3K5:TXN = complex of MAP3K5 (Ask1), Trx2
  ROS = reactive oxygen species
  2xHC-TXN (Trx2): with L-cystine (cross-link) at 32
  MINK1/TNIK = any of MINK1 (msn), TNIK (msn), MAP4K4 (msn)
References, PMID: 9564042, 16337592
Followed by: step 2

Reaction 2: MAP3K5 phosphorylates MKK3 and MKK6
Reaction: 2 ATP + lic(1-347) => phospho-lic(1-347) {O-phospho-L-serine at 218, O-phospho-L-threonine at 222} + 2 ADP
Compartment: cytosol
Catalyst: MAP3K5 (Ask1), protein serine/threonine kinase activity (EC 2.7.11.-)
References, PMID: 8974401, 15866172
Followed by: step 3

Reaction 3: Phosphorylated MKK3/MKK6 migrates to nucleus
Reaction: phospho-lic(1-347) {O-phospho-L-serine at 218, O-phospho-L-threonine at 222} [cytosol] => phospho-lic(1-347) {O-phospho-L-serine at 218, O-phospho-L-threonine at 222} [nucleoplasm]
References, PMID: 9768359, 7535770
Follows, from another pathway: activated human TAK1 phosphorylates MKK3/MKK6
Followed by: step 4
Leads on, in another pathway, to: MAP2K6 phosphorylates PIP4K2B

Reaction 4: Activated human MKK3/MKK6 phosphorylates p38 MAPK complexed with MAPKAPK2 or MAPKAPK3
Reaction: p38 MAPK:MAPKAPK2,3 + 2 ATP => p-p38 MAPK: MAPKAPK2,3 + 2 ADP
Compartment: nucleoplasm
Catalyst: phospho-lic(1-347) {O-phospho-L-serine at 218, O-phospho-L-threonine at 222}, MAP kinase kinase activity (EC 2.7.12.2)
Where:
  p38 MAPK:MAPKAPK2,3 = complex of MAPK14,MAPK11, MAPKAP2,3
  MAPK14,MAPK11 = any of Homologues of MAPK11, MAPK14 (p38b)
  Homologues of MAPK11 = any of MAPK11 (p38b), MAPK11 (p38a), MAPK11 (p38c)
  MAPKAP2,3 = any of MAPKAPK2 (MAPk-Ak2), MAPKAPK3 (MAPk-Ak2)
  p-p38 MAPK: MAPKAPK2,3 = complex of MAPKAP2,3, p-MAPK11/p-MAPK14
  p-MAPK11/p-MAPK14 = any of Homologues of p-T180,Y182-MAPK11, p-T180,Y182-MAPK14 (p38b)
  Homologues of p-T180,Y182-MAPK11 = any of p-T180,Y182-MAPK11 (p38b), p-T180,Y182-MAPK11 (p38a), p-T180,Y182-MAPK11 (p38c)
  p-T180,Y182-MAPK11 (p38b): with O-phospho-L-threonine at 180, O4'-phospho-L-tyrosine at 182
  p-T180,Y182-MAPK11 (p38a): with O-phospho-L-threonine at 180, O4'-phospho-L-tyrosine at 182
  p-T180,Y182-MAPK11 (p38c): with O-phospho-L-threonine at 180, O4'-phospho-L-tyrosine at 182
  p-T180,Y182-MAPK14 (p38b): with O-phospho-L-threonine at 180, O4'-phospho-L-tyrosine at 182
References, PMID: 8622669, 7535770
Followed by: step 5
Leads on, in another pathway, to: Phosphorylated MAPKs phosphorylate ATF-2

Reaction 5: Active p38 MAPK phosphorylates MAPKAPK2 or 3
Reaction: p-p38 MAPK: MAPKAPK2,3 + 3 ATP => 3 ADP + p-p38 MAPK:p-MAPKAPK2/3
Compartment: nucleoplasm
Catalyst: p-p38 MAPK: MAPKAPK2,3, protein serine/threonine kinase activity (active unit: p-MAPK11/p-MAPK14) (EC 2.7.11.-)
Where:
  p-p38 MAPK:p-MAPKAPK2/3 = complex of p-MAPK11/p-MAPK14, Active MAPKAP kinase
  Active MAPKAP kinase = any of p-T222,S272,T334-MAPKAPK2 (MAPk-Ak2), p-S,2T-MAPKAPK3 (MAPk-Ak2)
  p-T222,S272,T334-MAPKAPK2 (MAPk-Ak2): with O-phospho-L-threonine at 222, O-phospho-L-serine at 272, O-phospho-L-threonine at 334
  p-S,2T-MAPKAPK3 (MAPk-Ak2): with 2 x O-phospho-L-threonine, O-phospho-L-serine
References, PMID: 15287722, 12171911, 8774846, 8846784, 8626550, 8622688, 17255097, 17395714
Followed by: step 9
Leads on, in another pathway, to: Nuclear export of human p38 MAPK mediated by its substrate MAPKAPK2 or 3

Reaction 6: Formation of PRC2-EZH2 complex
Reaction: 2 Caf1-55 + Su(z)12 + escl + E(z)(1-746) => PRC2 (EZH2) Core
Compartment: nucleoplasm
Where:
  PRC2 (EZH2) Core = complex of Caf1-55, Su(z)12, escl, E(z)(1-746)
References, PMID: 12435631
Followed by: step 7

Reaction 7: PRC2-EZH2 trimethylates nucleosomes associated with CDKN2A promoter
Reaction: CDKN2A Gene:Nucleosome + 6 SAM => CDKN2A Gene:H3K27Me3-Nucleosome + 6 SAH
Compartment: nucleoplasm
Catalyst: PRC2 (EZH2) Core, histone H3K27 methyltransferase activity (EC 2.1.1.356)
Where:
  CDKN2A Gene:Nucleosome = complex of Nucleosome, Ghost homologue of CDKN2A gene
  Nucleosome = complex of 2 Histone H3, 2 His4:CG33889, 2 Histone H2B, 2 Histone H2A
  Histone H3 = any of His3:CG33845(1-136), Homologues of H3F3A
  Homologues of H3F3A = any of His3.3A, His3.3B
  Histone H2B = any of His2B(2-126)
  Histone H2A = any of His2Av
  SAM = S-adenosyl-L-methionine zwitterion
  CDKN2A Gene:H3K27Me3-Nucleosome = complex of Ghost homologue of CDKN2A gene, Nucleosome with H3K27me3
  Nucleosome with H3K27me3 = complex of 2 Histone H3 (H3K27me3), 2 His4:CG33889, 2 Histone H2B, 2 Histone H2A
  Histone H3 (H3K27me3) = any of His3:CG33845(2-136) {N6,N6,N6-trimethyl-L-lysine at 28}, Homologues of Me3K-28-H3F3A
  Homologues of Me3K-28-H3F3A = any of His3.3A {N6,N6,N6-trimethyl-L-lysine at 28}, His3.3B {N6,N6,N6-trimethyl-L-lysine at 28}
  SAH = S-adenosyl-L-homocysteine zwitterion
References, PMID: 17210787, 17344414
Followed by: step 11

Reaction 8: PRC1.4 complex binds H3K27Me3 nucleosomes on CDKN2A promoter
Reaction: CDKN2A Gene:H3K27Me3-Nucleosome + PRC1.4 => CDKN2A Gene:H3K27Me3-Nucleosome:PRC1.4
Compartment: nucleoplasm
Where:
  PRC1.4 = complex of Ghost homologue of BMI1, Pc(1-412), Samuel, SCMH1-2 (Scm), Sce
  CDKN2A Gene:H3K27Me3-Nucleosome:PRC1.4 = complex of CDKN2A Gene:H3K27Me3-Nucleosome, PRC1.4
References, PMID: 17332741, 19462008, 15563468, 22325352
Followed by: step 9

Reaction 9: p-MAPKAPK3 phosphorylates BMI1
Reaction: CDKN2A Gene:H3K27Me3-Nucleosome:PRC1.4 + ATP => p-PRC1.4 complex + CDKN2A Gene:H3K27Me3-Nucleosome + ADP
Compartment: nucleoplasm
Catalyst: phospho-MAPK p38:p-MAPKAPK3, protein serine/threonine kinase activity (EC 2.7.11.-)
Where:
  p-PRC1.4 complex = complex of Ghost homologue of p-S-BMI1, Pc(1-412), Samuel, SCMH1-2 (Scm), Sce
  phospho-MAPK p38:p-MAPKAPK3 = complex of p-MAPK11/p-MAPK14, p-S,2T-MAPKAPK3 (MAPk-Ak2)
References, PMID: 15563468

Reaction 10: KDM6B binds iron
Reaction: Fe2+ + Utx => KDM6B:Fe2+
Compartment: nucleoplasm
Where:
  KDM6B:Fe2+ = complex of Fe2+, Utx
References, PMID: 17825402
Followed by: step 11

Reaction 11: KDM6B demethylates H3K27me3 on p16INK4A promoter
Reaction: CDKN2A Gene:H3K27Me3-Nucleosome + 3 2OG => CDKN2A Gene:Nucleosome + 3 SUCCA
Compartment: nucleoplasm
Catalyst: KDM6B:Fe2+, histone H3K27me2/H3K27me3 demethylase activity (EC 1.14.11.68)
Where:
  2OG = 2-oxoglutarate(2-)
  SUCCA = succinate(2-)
References, PMID: 19451217, 19451218

Reaction 12: Phosphorylation of human JNKs by activated MKK4/MKK7
Reaction: 2 ATP + MAPK8,9,10 => phosphorylated JNKs: MAPK8_MAPK9_MAPK10 + 2 ADP
Compartment: cytosol
Catalyst: p-S257,T261-MAP2K4 (Mkk4), JUN kinase kinase activity (EC 2.7.12.2)
Where:
  MAPK8,9,10 = any of MAPK8 (bsk), MAPK9 (bsk), MAPK10 (bsk)
  phosphorylated JNKs: MAPK8_MAPK9_MAPK10 = any of p-T,Y-MAPK8 (bsk), p-T183,Y185-MAPK9 (bsk), p-T221,Y223-MAPK10 (bsk)
  p-T,Y-MAPK8 (bsk): with O-phospho-L-threonine, O4'-phospho-L-tyrosine
  p-T183,Y185-MAPK9 (bsk): with O-phospho-L-threonine at 183, O4'-phospho-L-tyrosine at 185
  p-T221,Y223-MAPK10 (bsk): with O-phospho-L-threonine at 221, O4'-phospho-L-tyrosine at 223
  p-S257,T261-MAP2K4 (Mkk4): with O-phospho-L-serine at 257, O-phospho-L-threonine at 261
References, PMID: 16186825, 13130464, 11062067, 17875933, 9162092, 18713996
Follows, from another pathway: Activated TAK1 phosphorylates MKK4/MKK7
Followed by: step 13

Reaction 13: Activated human JNKs migrate to nucleoplasm
Reaction: phosphorylated JNKs: MAPK8_MAPK9_MAPK10 [cytosol] => Phosphorylated JNKs: MAPK8, MAPK9, MAPK10 [nucleoplasm]
Where:
  Phosphorylated JNKs: MAPK8, MAPK9, MAPK10 = any of p-T,Y-MAPK8 (bsk), p-T183,Y185-MAPK9 (bsk), p-T221,Y223-MAPK10 (bsk)
References, PMID: 13130464, 9195981, 12193592
Leads on, in another pathway, to: Phosphorylated MAPKs phosphorylate ATF-2

Reaction 14: c-FOS activation by phospho ERK1/2
Reaction: 4 ATP + Homologues of FOS => Homologues of p-T325,T331,S362,S374-FOS + 4 ADP
Compartment: nucleoplasm
Catalyst: p-ERK1/2/5 dimers, protein serine/threonine kinase activity (EC 2.7.11.-)
Where:
  Homologues of FOS = any of kay, Atf3
  Homologues of p-T325,T331,S362,S374-FOS = any of phospho-kay, phospho-Atf3
  phospho-kay: with O-phospho-L-serine at 362, O-phospho-L-serine at 374, O-phospho-L-threonine at 325, O-phospho-L-threonine at 331
  phospho-Atf3: with O-phospho-L-serine at 362, O-phospho-L-serine at 374, O-phospho-L-threonine at 325, O-phospho-L-threonine at 331
  p-ERK1/2/5 dimers = any of p-Y185,Y187 MAPK1 dimer, p-T202, Y204 MAPK3 dimer
  p-Y185,Y187 MAPK1 dimer = complex of 2 p-T185,Y187-MAPK1 (rl)
  p-T185,Y187-MAPK1 (rl): with O-phospho-L-threonine at 185, O4'-phospho-L-tyrosine at 187
  p-T202, Y204 MAPK3 dimer = complex of 2 p-T202,Y204-MAPK3 (rl)
  p-T202,Y204-MAPK3 (rl): with O-phospho-L-threonine at 202, O4'-phospho-L-tyrosine at 204
References, PMID: 12134156, 7588633
Follows, from another pathway: Phosphorylated MAPKs translocate into the nucleus

Participating genes (28): Ask1, Atf3, Caf1-55, E(z), His2Av, His2B, His3, His3.3A, His3.3B, His4, MAPk-Ak2, Mkk4, Pc, Samuel, Sce, Scm, Su(z)12, Trx2, Utx, bsk, escl, kay, lic, msn, p38a, p38b, p38c, rl

Name of the pathway: Oxidative Stress Induced Senescence
Reactome R-DME-2559580

Part of: Cellular Senescence

References, PMID: 11564866, 8774846, 8626550, 19462008, 9529249, 15563468, 8622688, 19451217, 9162092, 15866172, 8622669, 15287722, 17210787, 9195981, 12134156, 9030721, 11062067, 22020331, 12189133, 9628874, 16337592, 12808055, 17332741, 17254968, 8974401, 14532106, 22325352, 19528227, 12171911, 17344414, 8846784, 7816143, 8259215, 16436515, 9564042, 7588633, 19451218, 17395714, 12435631